CTP biosynthesis via salvage pathway in Brevibacterium casei

Class: Pyrimidine metabolism. Proteins placed by automatic annotation (unreviewed entries).

Sub-pathway: CTP from cytidine
Step 1 of 3: uridine/cytidine kinase (EC 2.7.1.48). Genes: udk (I6H47_06750, A0A7T4DJM7)
  cytidine + ATP = CMP + ADP + H(+) [RHEA:24674]
  uridine + ATP = UMP + ADP + H(+) [RHEA:16825]
